A KEGG organism pathway
Organism: Brevundimonas subvibrioides (Prokaryotes > Bacteria > Alphaproteobacteria > Brevundimonas)
Projected from a reference pathway through KEGG orthologs, so not all of it need apply to this organism.

[Genes]
- Bresu_0189: Ku protein [K10979]
- Bresu_0521: DNA ligase D [K01971; EC 6.5.1.1]

Name of this pathway: Non-homologous end-joining - Brevundimonas subvibrioides
KEGG pathway bsb03450
Class: Genetic Information Processing > Replication and repair
